Organism: Paenarthrobacter aurescens. Proteins placed by automatic annotation (unreviewed entries).

Member: tRNA (guanine(46)-N(7))-methyltransferase (EC 2.1.1.33). Genes: trmB (AAU01_01330, A0A4Y3NE79)
  guanosine(46) in tRNA + S-adenosyl-L-methionine = N(7)-methylguanosine(46) in tRNA + S-adenosyl-L-homocysteine [RHEA:42708]

Pathway: N(7)-methylguanine-tRNA biosynthesis (trna modification) in Paenarthrobacter aurescens.
